Organism: Salvia bowleyana
Source: MapMan bin assignment (PLAZA 5.0)

Genes assigned to this bin (2):
- SalBow5G2512
- SalBow5G5418

MapMan bin: Protein translocation > mitochondrion > inner mitochondrion membrane TIM translocation system > component Tim21
Identifier: 23.2.3.6
Parent bin: Protein translocation > mitochondrion > inner mitochondrion membrane TIM translocation system
